XMP biosynthesis via de novo pathway in Flagellimonas aquimarina

Class: Purine metabolism. Proteins placed by automatic annotation (unreviewed entries).

Sub-pathway: XMP from IMP
Step 1 of 1: IMP dehydrogenase (EC 1.1.1.205). Genes: guaB (DKG77_08275, A0A316KZL1)
  IMP + NAD(+) + H2O = XMP + NADH + H(+) [RHEA:11708]
